EMBL GEMs Amantichitinum ursilacus IGB 41: Glutamate metabolism
Organism: Amantichitinum ursilacus IGB 41
5 reactions and 9 genes.
The model file names no subsystems; reactions are grouped by the subsystem or pathway that their identifiers have in BiGG, VMH, KEGG or MetaCyc, so a group may be only a fragment of its pathway.

- L-Glutamine + H2O -> L-Glutamate + Ammonium in the periplasm. Glutaminase (EC 6.3.5.5), encoded by WP_053936179.1 or WP_053938599.1.
- ATP + L-Glutamate + Ammonium -> ADP + L-Glutamine + H+ + Phosphate in the cytosol. Glutamine synthetase (EC 6.3.1.2), encoded by WP_053936829.1 or WP_053938616.1.
- L-Glutamine + H2O -> L-Glutamate + Ammonium in the cytosol. Glutaminase (EC 6.3.5.5), encoded by WP_053936179.1.
- L-Glutamate + H2O + NAD+ -> 2-Oxoglutarate + H+ + NADH + Ammonium in the cytosol. Glutamate dehydrogenase  NAD (EC 1.4.1.4), encoded by WP_083458700.1.
- 2-Oxoglutarate + L-Glutamine + H+ + NADPH -> 2 L-Glutamate + NADP+ in the cytosol. Glutamate synthase (NADPH) (EC 1.4.1.13), encoded by (WP_053938688.1 and WP_053938689.1) or (WP_053938770.1 and WP_053938771.1).

Genes: WP_053936829.1, WP_053938616.1, WP_083458700.1, WP_053936179.1, WP_053938599.1, WP_053938688.1, WP_053938689.1, WP_053938770.1, WP_053938771.1